# Sme2.5_01663.1_g00006.1 targets

Organism: Solanum melongena
Source: PlantRegMap
Method: promoter scan with the factor's binding motif, no further support

Genes with the motif in their promoter (958):
Sme2.5_00544.1_g00005.1, Sme2.5_18523.1_g00002.1, Sme2.5_02092.1_g00008.1, Sme2.5_05211.1_g00006.1, Sme2.5_00175.1_g00019.1, Sme2.5_15025.1_g00001.1, Sme2.5_21642.1_g00001.1, Sme2.5_19483.1_g00001.1, Sme2.5_02257.1_g00003.1, Sme2.5_15060.1_g00001.1, Sme2.5_00264.1_g00011.1, Sme2.5_04325.1_g00004.1, Sme2.5_14998.1_g00001.1, Sme2.5_00386.1_g00002.1, Sme2.5_00645.1_g00005.1, Sme2.5_03593.1_g00003.1, Sme2.5_07604.1_g00004.1, Sme2.5_04723.1_g00004.1, Sme2.5_01544.1_g00005.1, Sme2.5_23060.1_g00001.1, Sme2.5_00131.1_g00012.1, Sme2.5_01658.1_g00004.1, Sme2.5_04845.1_g00005.1, Sme2.5_09102.1_g00010.1, Sme2.5_03015.1_g00004.1,
Sme2.5_00320.1_g00010.1, Sme2.5_00896.1_g00012.1, Sme2.5_09248.1_g00005.1, Sme2.5_00149.1_g00011.1, Sme2.5_05474.1_g00001.1, Sme2.5_10922.1_g00002.1, Sme2.5_00182.1_g00014.1, Sme2.5_03285.1_g00007.1, Sme2.5_06376.1_g00003.1, Sme2.5_01066.1_g00007.1, Sme2.5_20757.1_g00001.1, Sme2.5_03698.1_g00010.1, Sme2.5_00189.1_g00004.1, Sme2.5_01685.1_g00012.1, Sme2.5_02299.1_g00005.1, Sme2.5_06610.1_g00001.1, Sme2.5_04000.1_g00003.1, Sme2.5_00550.1_g00021.1, Sme2.5_00003.1_g00055.1, Sme2.5_03023.1_g00006.1, Sme2.5_05999.1_g00005.1, Sme2.5_02088.1_g00004.1, Sme2.5_08037.1_g00002.1, Sme2.5_02090.1_g00010.1, Sme2.5_03686.1_g00003.1,
Sme2.5_20850.1_g00001.1, Sme2.5_16465.1_g00001.1, Sme2.5_05601.1_g00002.1, Sme2.5_01521.1_g00013.1, Sme2.5_08993.1_g00006.1, Sme2.5_04953.1_g00003.1, Sme2.5_06742.1_g00003.1, Sme2.5_14282.1_g00001.1, Sme2.5_00660.1_g00006.1, Sme2.5_12070.1_g00003.1, Sme2.5_00367.1_g00007.1, Sme2.5_04110.1_g00016.1, Sme2.5_09608.1_g00003.1, Sme2.5_02917.1_g00002.1, Sme2.5_15078.1_g00001.1, Sme2.5_07334.1_g00002.1, Sme2.5_11774.1_g00001.1, Sme2.5_00616.1_g00001.1, Sme2.5_00585.1_g00010.1, Sme2.5_28782.1_g00001.1, Sme2.5_07861.1_g00004.1, Sme2.5_00168.1_g00013.1, Sme2.5_00878.1_g00006.1, Sme2.5_01420.1_g00005.1, Sme2.5_01601.1_g00007.1,
Sme2.5_00643.1_g00002.1, Sme2.5_00483.1_g00016.1, Sme2.5_01150.1_g00004.1, Sme2.5_05115.1_g00007.1, Sme2.5_05143.1_g00002.1, Sme2.5_01417.1_g00004.1, Sme2.5_00855.1_g00011.1, Sme2.5_03987.1_g00003.1, Sme2.5_01573.1_g00010.1, Sme2.5_07745.1_g00001.1, Sme2.5_00522.1_g00002.1, Sme2.5_01286.1_g00003.1, Sme2.5_11666.1_g00001.1, Sme2.5_01147.1_g00004.1, Sme2.5_05192.1_g00004.1, Sme2.5_02850.1_g00008.1, Sme2.5_07391.1_g00001.1, Sme2.5_08661.1_g00002.1, Sme2.5_02003.1_g00008.1, Sme2.5_04047.1_g00005.1, Sme2.5_13910.1_g00001.1, Sme2.5_00094.1_g00024.1, Sme2.5_03762.1_g00003.1, Sme2.5_10288.1_g00002.1, Sme2.5_08647.1_g00002.1,
Sme2.5_09481.1_g00004.1, Sme2.5_09337.1_g00004.1, Sme2.5_06119.1_g00003.1, Sme2.5_00485.1_g00009.1, Sme2.5_04816.1_g00009.1, Sme2.5_18557.1_g00001.1, Sme2.5_05785.1_g00003.1, Sme2.5_00784.1_g00001.1, Sme2.5_11175.1_g00001.1, Sme2.5_02155.1_g00004.1, Sme2.5_05277.1_g00003.1, Sme2.5_07095.1_g00002.1, Sme2.5_04081.1_g00003.1, Sme2.5_04200.1_g00005.1, Sme2.5_00540.1_g00006.1, Sme2.5_01178.1_g00006.1, Sme2.5_12783.1_g00001.1, Sme2.5_00141.1_g00003.1, Sme2.5_00900.1_g00014.1, Sme2.5_21358.1_g00001.1, Sme2.5_02515.1_g00001.1, Sme2.5_03140.1_g00008.1, Sme2.5_11597.1_g00001.1, Sme2.5_05106.1_g00002.1, Sme2.5_09535.1_g00003.1,
Sme2.5_13347.1_g00001.1, Sme2.5_01724.1_g00009.1, Sme2.5_00756.1_g00002.1, Sme2.5_10357.1_g00002.1, Sme2.5_07741.1_g00004.1, Sme2.5_07703.1_g00003.1, Sme2.5_05693.1_g00005.1, Sme2.5_08192.1_g00003.1, Sme2.5_02996.1_g00005.1, Sme2.5_19268.1_g00001.1, Sme2.5_07876.1_g00001.1, Sme2.5_03443.1_g00010.1, Sme2.5_03080.1_g00006.1, Sme2.5_04477.1_g00006.1, Sme2.5_09165.1_g00001.1, Sme2.5_02295.1_g00005.1, Sme2.5_00311.1_g00009.1, Sme2.5_07715.1_g00001.1, Sme2.5_01523.1_g00013.1, Sme2.5_08794.1_g00001.1, Sme2.5_01990.1_g00007.1, Sme2.5_02961.1_g00002.1, Sme2.5_11111.1_g00002.1, Sme2.5_25168.1_g00001.1, Sme2.5_01851.1_g00006.1,
Sme2.5_03529.1_g00003.1, Sme2.5_02061.1_g00006.1, Sme2.5_02717.1_g00004.1, Sme2.5_04029.1_g00003.1, Sme2.5_00256.1_g00012.1, Sme2.5_02694.1_g00008.1, Sme2.5_02559.1_g00004.1, Sme2.5_03204.1_g00002.1, Sme2.5_05399.1_g00001.1, Sme2.5_05519.1_g00004.1, Sme2.5_00948.1_g00003.1, Sme2.5_00951.1_g00007.1, Sme2.5_23628.1_g00001.1, Sme2.5_01883.1_g00006.1, Sme2.5_03554.1_g00010.1, Sme2.5_03507.1_g00010.1, Sme2.5_00778.1_g00007.1, Sme2.5_04385.1_g00005.1, Sme2.5_05999.1_g00004.1, Sme2.5_07075.1_g00004.1, Sme2.5_02917.1_g00001.1, Sme2.5_00098.1_g00011.1, Sme2.5_02719.1_g00009.1, Sme2.5_04360.1_g00004.1, Sme2.5_00092.1_g00019.1,
Sme2.5_00205.1_g00009.1, Sme2.5_07421.1_g00002.1, Sme2.5_05917.1_g00001.1, Sme2.5_29967.1_g00001.1, Sme2.5_00200.1_g00016.1, Sme2.5_02147.1_g00005.1, Sme2.5_06511.1_g00002.1, Sme2.5_00911.1_g00006.1, Sme2.5_01100.1_g00006.1, Sme2.5_02791.1_g00003.1, Sme2.5_06342.1_g00003.1, Sme2.5_00442.1_g00004.1, Sme2.5_05824.1_g00002.1, Sme2.5_02504.1_g00005.1, Sme2.5_03572.1_g00002.1, Sme2.5_00992.1_g00019.1, Sme2.5_22312.1_g00001.1, Sme2.5_05284.1_g00002.1, Sme2.5_00329.1_g00008.1, Sme2.5_00089.1_g00011.1, Sme2.5_18356.1_g00001.1, Sme2.5_24818.1_g00001.1, Sme2.5_11912.1_g00001.1, Sme2.5_01739.1_g00002.1, Sme2.5_03739.1_g00003.1,
Sme2.5_07295.1_g00003.1, Sme2.5_00228.1_g00003.1, Sme2.5_00246.1_g00002.1, Sme2.5_02040.1_g00003.1, Sme2.5_04300.1_g00003.1, Sme2.5_00694.1_g00012.1, Sme2.5_01219.1_g00015.1, Sme2.5_09118.1_g00006.1, Sme2.5_03270.1_g00005.1, Sme2.5_00813.1_g00005.1, Sme2.5_00803.1_g00007.1, Sme2.5_11198.1_g00002.1, Sme2.5_00652.1_g00001.1, Sme2.5_00413.1_g00011.1, Sme2.5_03066.1_g00004.1, Sme2.5_00806.1_g00017.1, Sme2.5_09788.1_g00004.1, Sme2.5_02218.1_g00003.1, Sme2.5_08377.1_g00002.1, Sme2.5_01333.1_g00005.1, Sme2.5_02038.1_g00002.1, Sme2.5_03468.1_g00007.1, Sme2.5_08156.1_g00001.1, Sme2.5_08134.1_g00002.1, Sme2.5_04812.1_g00002.1,
Sme2.5_01087.1_g00005.1, Sme2.5_00004.1_g00011.1, Sme2.5_01111.1_g00004.1, Sme2.5_04199.1_g00002.1, Sme2.5_00328.1_g00004.1, Sme2.5_00213.1_g00021.1, Sme2.5_02183.1_g00003.1, Sme2.5_04471.1_g00001.1, Sme2.5_05376.1_g00010.1, Sme2.5_10722.1_g00002.1, Sme2.5_03368.1_g00002.1, Sme2.5_01146.1_g00011.1, Sme2.5_09990.1_g00003.1, Sme2.5_00944.1_g00014.1, Sme2.5_13194.1_g00003.1, Sme2.5_02466.1_g00006.1, Sme2.5_03467.1_g00003.1, Sme2.5_11320.1_g00002.1, Sme2.5_09714.1_g00001.1, Sme2.5_02950.1_g00002.1, Sme2.5_03932.1_g00001.1, Sme2.5_06722.1_g00002.1, Sme2.5_00429.1_g00017.1, Sme2.5_18950.1_g00002.1, Sme2.5_07419.1_g00001.1,
Sme2.5_19934.1_g00001.1, Sme2.5_00076.1_g00006.1, Sme2.5_01137.1_g00008.1, Sme2.5_09105.1_g00005.1, Sme2.5_00165.1_g00016.1, Sme2.5_00192.1_g00011.1, Sme2.5_01232.1_g00006.1, Sme2.5_04733.1_g00005.1, Sme2.5_07845.1_g00002.1, Sme2.5_13840.1_g00002.1, Sme2.5_00433.1_g00009.1, Sme2.5_00338.1_g00005.1, Sme2.5_03592.1_g00008.1, Sme2.5_00262.1_g00010.1, Sme2.5_00126.1_g00003.1, Sme2.5_09119.1_g00005.1, Sme2.5_10656.1_g00002.1, Sme2.5_00142.1_g00002.1, Sme2.5_01674.1_g00008.1, Sme2.5_02252.1_g00004.1, Sme2.5_06932.1_g00003.1, Sme2.5_00125.1_g00011.1, Sme2.5_04122.1_g00005.1, Sme2.5_12079.1_g00001.1, Sme2.5_00345.1_g00024.1,
Sme2.5_05872.1_g00002.1, Sme2.5_05401.1_g00002.1, Sme2.5_11047.1_g00003.1, Sme2.5_03147.1_g00001.1, Sme2.5_17959.1_g00001.1, Sme2.5_02903.1_g00004.1, Sme2.5_09573.1_g00002.1, Sme2.5_03849.1_g00002.1, Sme2.5_20272.1_g00001.1, Sme2.5_00818.1_g00010.1, Sme2.5_04781.1_g00014.1, Sme2.5_17587.1_g00001.1, Sme2.5_01784.1_g00001.1, Sme2.5_00182.1_g00012.1, Sme2.5_02733.1_g00002.1, Sme2.5_00585.1_g00001.1, Sme2.5_14155.1_g00002.1, Sme2.5_08890.1_g00003.1, Sme2.5_09627.1_g00001.1, Sme2.5_02088.1_g00005.1, Sme2.5_03483.1_g00007.1, Sme2.5_04455.1_g00005.1, Sme2.5_04682.1_g00001.1, Sme2.5_07288.1_g00003.1, Sme2.5_18204.1_g00001.1,
Sme2.5_00370.1_g00003.1, Sme2.5_02756.1_g00007.1, Sme2.5_06644.1_g00003.1, Sme2.5_08081.1_g00001.1, Sme2.5_22321.1_g00001.1, Sme2.5_06804.1_g00001.1, Sme2.5_05899.1_g00004.1, Sme2.5_02253.1_g00006.1, Sme2.5_12845.1_g00001.1, Sme2.5_00635.1_g00003.1, Sme2.5_01645.1_g00001.1, Sme2.5_03095.1_g00003.1, Sme2.5_00199.1_g00006.1, Sme2.5_25781.1_g00001.1, Sme2.5_00375.1_g00004.1, Sme2.5_03530.1_g00004.1, Sme2.5_00842.1_g00005.1, Sme2.5_09586.1_g00002.1, Sme2.5_08647.1_g00001.1, Sme2.5_00652.1_g00002.1, Sme2.5_00074.1_g00019.1, Sme2.5_06385.1_g00006.1, Sme2.5_09481.1_g00003.1, Sme2.5_10109.1_g00001.1, Sme2.5_18189.1_g00003.1,
Sme2.5_04231.1_g00002.1, Sme2.5_04675.1_g00001.1, Sme2.5_00606.1_g00004.1, Sme2.5_00851.1_g00003.1, Sme2.5_05072.1_g00005.1, Sme2.5_06335.1_g00003.1, Sme2.5_07099.1_g00004.1, Sme2.5_01511.1_g00005.1, Sme2.5_09535.1_g00002.1, Sme2.5_02587.1_g00012.1, Sme2.5_08907.1_g00003.1, Sme2.5_09541.1_g00001.1, Sme2.5_01339.1_g00013.1, Sme2.5_13997.1_g00001.1, Sme2.5_01116.1_g00009.1, Sme2.5_13320.1_g00002.1, Sme2.5_01728.1_g00006.1, Sme2.5_04286.1_g00005.1, Sme2.5_05489.1_g00004.1, Sme2.5_02330.1_g00009.1, Sme2.5_03078.1_g00005.1, Sme2.5_09878.1_g00001.1, Sme2.5_06555.1_g00001.1, Sme2.5_09555.1_g00004.1, Sme2.5_04697.1_g00005.1,
Sme2.5_11036.1_g00001.1, Sme2.5_06774.1_g00001.1, Sme2.5_03229.1_g00001.1, Sme2.5_18852.1_g00001.1, Sme2.5_00331.1_g00002.1, Sme2.5_12002.1_g00001.1, Sme2.5_08343.1_g00004.1, Sme2.5_05588.1_g00004.1, Sme2.5_09076.1_g00005.1, Sme2.5_00213.1_g00009.1, Sme2.5_00639.1_g00005.1, Sme2.5_01381.1_g00011.1, Sme2.5_01033.1_g00001.1, Sme2.5_07003.1_g00001.1, Sme2.5_01564.1_g00004.1, Sme2.5_05784.1_g00003.1, Sme2.5_12889.1_g00002.1, Sme2.5_09578.1_g00001.1, Sme2.5_02345.1_g00006.1, Sme2.5_05694.1_g00005.1, Sme2.5_01916.1_g00012.1, Sme2.5_00849.1_g00011.1, Sme2.5_02316.1_g00003.1, Sme2.5_02105.1_g00002.1, Sme2.5_14442.1_g00002.1,
Sme2.5_26526.1_g00001.1, Sme2.5_06433.1_g00003.1, Sme2.5_23671.1_g00001.1, Sme2.5_09278.1_g00002.1, Sme2.5_12016.1_g00002.1, Sme2.5_00703.1_g00005.1, Sme2.5_04243.1_g00002.1, Sme2.5_07332.1_g00002.1, Sme2.5_01121.1_g00007.1, Sme2.5_08043.1_g00001.1, Sme2.5_00149.1_g00015.1, Sme2.5_00378.1_g00017.1, Sme2.5_09577.1_g00002.1, Sme2.5_00914.1_g00013.1, Sme2.5_06306.1_g00002.1, Sme2.5_05440.1_g00002.1, Sme2.5_01744.1_g00001.1, Sme2.5_01980.1_g00017.1, Sme2.5_05282.1_g00004.1, Sme2.5_01418.1_g00002.1, Sme2.5_01972.1_g00005.1, Sme2.5_01484.1_g00007.1, Sme2.5_02065.1_g00002.1, Sme2.5_06443.1_g00001.1, Sme2.5_00243.1_g00002.1,
Sme2.5_01428.1_g00001.1, Sme2.5_05841.1_g00001.1, Sme2.5_00562.1_g00008.1, Sme2.5_08177.1_g00001.1, Sme2.5_00593.1_g00013.1, Sme2.5_01196.1_g00011.1, Sme2.5_08595.1_g00003.1, Sme2.5_00366.1_g00016.1, Sme2.5_04351.1_g00001.1, Sme2.5_03923.1_g00003.1, Sme2.5_02180.1_g00003.1, Sme2.5_02543.1_g00005.1, Sme2.5_05882.1_g00005.1, Sme2.5_08667.1_g00005.1, Sme2.5_09729.1_g00001.1, Sme2.5_00689.1_g00007.1, Sme2.5_00397.1_g00002.1, Sme2.5_03568.1_g00005.1, Sme2.5_09640.1_g00003.1, Sme2.5_00040.1_g00022.1, Sme2.5_02753.1_g00001.1, Sme2.5_08303.1_g00005.1, Sme2.5_07401.1_g00003.1, Sme2.5_04240.1_g00003.1, Sme2.5_10728.1_g00002.1,
Sme2.5_03091.1_g00010.1, Sme2.5_00956.1_g00011.1, Sme2.5_02568.1_g00008.1, Sme2.5_00411.1_g00014.1, Sme2.5_01545.1_g00004.1, Sme2.5_00089.1_g00012.1, Sme2.5_00212.1_g00012.1, Sme2.5_01895.1_g00006.1, Sme2.5_00700.1_g00001.1, Sme2.5_00298.1_g00018.1, Sme2.5_24028.1_g00001.1, Sme2.5_00280.1_g00002.1, Sme2.5_00488.1_g00011.1, Sme2.5_00543.1_g00009.1, Sme2.5_04994.1_g00001.1, Sme2.5_00949.1_g00029.1, Sme2.5_05163.1_g00003.1, Sme2.5_12273.1_g00001.1, Sme2.5_04892.1_g00003.1, Sme2.5_02666.1_g00006.1, Sme2.5_06901.1_g00001.1, Sme2.5_11651.1_g00003.1, Sme2.5_01936.1_g00005.1, Sme2.5_09810.1_g00005.1, Sme2.5_04803.1_g00002.1,
Sme2.5_01731.1_g00010.1, Sme2.5_07244.1_g00001.1, Sme2.5_03260.1_g00002.1, Sme2.5_18416.1_g00002.1, Sme2.5_03616.1_g00007.1, Sme2.5_03638.1_g00007.1, Sme2.5_00028.1_g00024.1, Sme2.5_03882.1_g00001.1, Sme2.5_01613.1_g00002.1, Sme2.5_16695.1_g00001.1, Sme2.5_00017.1_g00044.1, Sme2.5_03631.1_g00005.1, Sme2.5_00296.1_g00004.1, Sme2.5_09978.1_g00002.1, Sme2.5_20537.1_g00001.1, Sme2.5_04924.1_g00002.1, Sme2.5_00829.1_g00005.1, Sme2.5_11922.1_g00002.1, Sme2.5_04653.1_g00001.1, Sme2.5_12286.1_g00001.1, Sme2.5_06592.1_g00003.1, Sme2.5_01059.1_g00007.1, Sme2.5_18899.1_g00001.1, Sme2.5_00127.1_g00023.1, Sme2.5_05470.1_g00001.1,
Sme2.5_00028.1_g00018.1, Sme2.5_01761.1_g00006.1, Sme2.5_00336.1_g00004.1, Sme2.5_07595.1_g00001.1, Sme2.5_06185.1_g00004.1, Sme2.5_00434.1_g00002.1, Sme2.5_00661.1_g00005.1, Sme2.5_01358.1_g00006.1, Sme2.5_15931.1_g00002.1, Sme2.5_03129.1_g00002.1, Sme2.5_03987.1_g00004.1, Sme2.5_13856.1_g00001.1, Sme2.5_26226.1_g00001.1, Sme2.5_03528.1_g00001.1, Sme2.5_01213.1_g00009.1, Sme2.5_09978.1_g00001.1, Sme2.5_02829.1_g00006.1, Sme2.5_01107.1_g00001.1, Sme2.5_01274.1_g00005.1, Sme2.5_01137.1_g00005.1, Sme2.5_04833.1_g00001.1, Sme2.5_00950.1_g00005.1, Sme2.5_08064.1_g00003.1, Sme2.5_26417.1_g00001.1, Sme2.5_01798.1_g00009.1,
Sme2.5_00742.1_g00011.1, Sme2.5_04878.1_g00004.1, Sme2.5_09276.1_g00003.1, Sme2.5_24948.1_g00001.1, Sme2.5_02426.1_g00002.1, Sme2.5_00146.1_g00011.1, Sme2.5_18020.1_g00002.1, Sme2.5_09415.1_g00003.1, Sme2.5_11850.1_g00001.1, Sme2.5_05954.1_g00001.1, Sme2.5_04674.1_g00002.1, Sme2.5_01724.1_g00012.1, Sme2.5_11597.1_g00002.1, Sme2.5_06957.1_g00004.1, Sme2.5_04091.1_g00006.1, Sme2.5_03515.1_g00002.1, Sme2.5_08503.1_g00005.1, Sme2.5_18698.1_g00001.1, Sme2.5_03704.1_g00002.1, Sme2.5_01028.1_g00003.1, Sme2.5_02790.1_g00008.1, Sme2.5_07952.1_g00001.1, Sme2.5_06605.1_g00007.1, Sme2.5_20440.1_g00001.1, Sme2.5_01113.1_g00007.1,
Sme2.5_01156.1_g00008.1, Sme2.5_00058.1_g00028.1, Sme2.5_01667.1_g00002.1, Sme2.5_06680.1_g00005.1, Sme2.5_00938.1_g00008.1, Sme2.5_00588.1_g00004.1, Sme2.5_07322.1_g00003.1, Sme2.5_02040.1_g00002.1, Sme2.5_06589.1_g00001.1, Sme2.5_17190.1_g00002.1, Sme2.5_06571.1_g00002.1, Sme2.5_07806.1_g00002.1, Sme2.5_02033.1_g00001.1, Sme2.5_02295.1_g00010.1, Sme2.5_12924.1_g00004.1, Sme2.5_13862.1_g00001.1, Sme2.5_06732.1_g00003.1, Sme2.5_09677.1_g00003.1, Sme2.5_02158.1_g00009.1, Sme2.5_00601.1_g00005.1, Sme2.5_07381.1_g00001.1, Sme2.5_02047.1_g00006.1, Sme2.5_09012.1_g00004.1, Sme2.5_02791.1_g00004.1, Sme2.5_20166.1_g00001.1,
Sme2.5_01325.1_g00002.1, Sme2.5_06212.1_g00001.1, Sme2.5_00266.1_g00012.1, Sme2.5_00676.1_g00010.1, Sme2.5_01791.1_g00010.1, Sme2.5_16780.1_g00001.1, Sme2.5_01122.1_g00005.1, Sme2.5_08426.1_g00002.1, Sme2.5_00559.1_g00004.1, Sme2.5_02432.1_g00003.1, Sme2.5_00133.1_g00013.1, Sme2.5_12895.1_g00001.1, Sme2.5_09968.1_g00003.1, Sme2.5_01841.1_g00007.1, Sme2.5_11093.1_g00004.1, Sme2.5_07740.1_g00001.1, Sme2.5_11022.1_g00003.1, Sme2.5_04562.1_g00006.1, Sme2.5_06193.1_g00002.1, Sme2.5_03338.1_g00006.1, Sme2.5_01126.1_g00010.1, Sme2.5_02243.1_g00005.1, Sme2.5_01234.1_g00006.1, Sme2.5_05385.1_g00003.1, Sme2.5_03570.1_g00005.1,
Sme2.5_05059.1_g00003.1, Sme2.5_08123.1_g00001.1, Sme2.5_02262.1_g00008.1, Sme2.5_10704.1_g00003.1, Sme2.5_08908.1_g00002.1, Sme2.5_00490.1_g00010.1, Sme2.5_10746.1_g00002.1, Sme2.5_02463.1_g00007.1, Sme2.5_00637.1_g00007.1, Sme2.5_00225.1_g00023.1, Sme2.5_00293.1_g00006.1, Sme2.5_05746.1_g00004.1, Sme2.5_00913.1_g00008.1, Sme2.5_00732.1_g00001.1, Sme2.5_00870.1_g00009.1, Sme2.5_01741.1_g00002.1, Sme2.5_01083.1_g00005.1, Sme2.5_05885.1_g00003.1, Sme2.5_21008.1_g00001.1, Sme2.5_02695.1_g00006.1, Sme2.5_01573.1_g00018.1, Sme2.5_00497.1_g00011.1, Sme2.5_03349.1_g00004.1, Sme2.5_03338.1_g00003.1, Sme2.5_00147.1_g00004.1,
Sme2.5_03216.1_g00003.1, Sme2.5_00263.1_g00009.1, Sme2.5_05216.1_g00002.1, Sme2.5_01535.1_g00002.1, Sme2.5_02151.1_g00001.1, Sme2.5_01499.1_g00007.1, Sme2.5_10835.1_g00003.1, Sme2.5_02477.1_g00004.1, Sme2.5_04074.1_g00003.1, Sme2.5_01753.1_g00011.1, Sme2.5_09012.1_g00003.1, Sme2.5_07088.1_g00004.1, Sme2.5_02011.1_g00005.1, Sme2.5_10535.1_g00001.1, Sme2.5_05126.1_g00001.1, Sme2.5_09801.1_g00003.1, Sme2.5_03314.1_g00007.1, Sme2.5_07790.1_g00004.1, Sme2.5_02845.1_g00008.1, Sme2.5_02953.1_g00003.1, Sme2.5_15150.1_g00001.1, Sme2.5_00024.1_g00008.1, Sme2.5_01220.1_g00003.1, Sme2.5_32331.1_g00001.1, Sme2.5_00139.1_g00009.1,
Sme2.5_05447.1_g00004.1, Sme2.5_00459.1_g00001.1, Sme2.5_05787.1_g00008.1, Sme2.5_02020.1_g00003.1, Sme2.5_01167.1_g00002.1, Sme2.5_17150.1_g00001.1, Sme2.5_04525.1_g00008.1, Sme2.5_01413.1_g00007.1, Sme2.5_00379.1_g00011.1, Sme2.5_00736.1_g00003.1, Sme2.5_00921.1_g00008.1, Sme2.5_06022.1_g00003.1, Sme2.5_04646.1_g00006.1, Sme2.5_02830.1_g00003.1, Sme2.5_12839.1_g00001.1, Sme2.5_06457.1_g00001.1, Sme2.5_00064.1_g00007.1, Sme2.5_02477.1_g00005.1, Sme2.5_00053.1_g00009.1, Sme2.5_00857.1_g00021.1, Sme2.5_00049.1_g00023.1, Sme2.5_16412.1_g00001.1, Sme2.5_00128.1_g00004.1, Sme2.5_10119.1_g00002.1, Sme2.5_07933.1_g00002.1,
Sme2.5_07035.1_g00004.1, Sme2.5_13128.1_g00003.1, Sme2.5_16491.1_g00002.1, Sme2.5_05343.1_g00008.1, Sme2.5_24154.1_g00001.1, Sme2.5_01118.1_g00009.1, Sme2.5_00285.1_g00014.1, Sme2.5_16491.1_g00001.1, Sme2.5_05024.1_g00001.1, Sme2.5_00053.1_g00021.1, Sme2.5_06872.1_g00002.1, Sme2.5_04884.1_g00001.1, Sme2.5_02341.1_g00008.1, Sme2.5_00803.1_g00015.1, Sme2.5_00897.1_g00010.1, Sme2.5_02692.1_g00007.1, Sme2.5_00488.1_g00018.1, Sme2.5_04678.1_g00002.1, Sme2.5_00054.1_g00016.1, Sme2.5_01936.1_g00006.1, Sme2.5_01780.1_g00003.1, Sme2.5_01026.1_g00008.1, Sme2.5_01285.1_g00015.1, Sme2.5_10352.1_g00002.1, Sme2.5_03529.1_g00010.1,
Sme2.5_02871.1_g00006.1, Sme2.5_03590.1_g00007.1, Sme2.5_00138.1_g00004.1, Sme2.5_15570.1_g00002.1, Sme2.5_00562.1_g00022.1, Sme2.5_04090.1_g00005.1, Sme2.5_07945.1_g00001.1, Sme2.5_01402.1_g00010.1, Sme2.5_10087.1_g00001.1, Sme2.5_01551.1_g00007.1, Sme2.5_21357.1_g00001.1, Sme2.5_09684.1_g00001.1, Sme2.5_16859.1_g00002.1, Sme2.5_00044.1_g00005.1, Sme2.5_03030.1_g00002.1, Sme2.5_09921.1_g00002.1, Sme2.5_15486.1_g00001.1, Sme2.5_16945.1_g00003.1, Sme2.5_09271.1_g00002.1, Sme2.5_05799.1_g00001.1, Sme2.5_01270.1_g00004.1, Sme2.5_01664.1_g00005.1, Sme2.5_01022.1_g00009.1, Sme2.5_08610.1_g00002.1, Sme2.5_00674.1_g00006.1,
Sme2.5_00734.1_g00006.1, Sme2.5_02127.1_g00001.1, Sme2.5_15838.1_g00001.1, Sme2.5_06972.1_g00001.1, Sme2.5_05453.1_g00004.1, Sme2.5_04340.1_g00003.1, Sme2.5_00325.1_g00009.1, Sme2.5_14858.1_g00002.1, Sme2.5_04764.1_g00001.1, Sme2.5_01298.1_g00010.1, Sme2.5_01153.1_g00003.1, Sme2.5_00334.1_g00004.1, Sme2.5_07358.1_g00001.1, Sme2.5_03693.1_g00004.1, Sme2.5_10347.1_g00003.1, Sme2.5_03379.1_g00006.1, Sme2.5_03355.1_g00003.1, Sme2.5_04242.1_g00004.1, Sme2.5_16774.1_g00001.1, Sme2.5_04293.1_g00002.1, Sme2.5_01228.1_g00010.1, Sme2.5_01705.1_g00002.1, Sme2.5_01785.1_g00006.1, Sme2.5_01667.1_g00003.1, Sme2.5_19006.1_g00001.1,
Sme2.5_02193.1_g00001.1, Sme2.5_06434.1_g00002.1, Sme2.5_09990.1_g00002.1, Sme2.5_06283.1_g00002.1, Sme2.5_17094.1_g00002.1, Sme2.5_03186.1_g00002.1, Sme2.5_01239.1_g00002.1, Sme2.5_03756.1_g00005.1, Sme2.5_05880.1_g00001.1, Sme2.5_21133.1_g00001.1, Sme2.5_03102.1_g00002.1, Sme2.5_02198.1_g00008.1, Sme2.5_20941.1_g00001.1, Sme2.5_05701.1_g00005.1, Sme2.5_02076.1_g00010.1, Sme2.5_03704.1_g00005.1, Sme2.5_04760.1_g00004.1, Sme2.5_00466.1_g00015.1, Sme2.5_04455.1_g00003.1, Sme2.5_02721.1_g00006.1, Sme2.5_01046.1_g00003.1, Sme2.5_03638.1_g00006.1, Sme2.5_03133.1_g00006.1, Sme2.5_01075.1_g00011.1, Sme2.5_11856.1_g00001.1,
Sme2.5_02536.1_g00003.1, Sme2.5_03305.1_g00001.1, Sme2.5_00302.1_g00001.1, Sme2.5_02866.1_g00006.1, Sme2.5_00586.1_g00011.1, Sme2.5_03603.1_g00007.1, Sme2.5_05192.1_g00005.1, Sme2.5_01480.1_g00009.1, Sme2.5_01731.1_g00011.1, Sme2.5_02931.1_g00005.1, Sme2.5_00051.1_g00002.1, Sme2.5_15904.1_g00001.1, Sme2.5_00902.1_g00002.1, Sme2.5_04566.1_g00001.1, Sme2.5_04612.1_g00005.1, Sme2.5_08511.1_g00004.1, Sme2.5_08896.1_g00001.1, Sme2.5_00586.1_g00002.1, Sme2.5_11298.1_g00002.1, Sme2.5_00225.1_g00004.1, Sme2.5_05806.1_g00004.1, Sme2.5_00782.1_g00006.1, Sme2.5_03568.1_g00008.1, Sme2.5_00889.1_g00006.1, Sme2.5_00321.1_g00020.1,
Sme2.5_03282.1_g00006.1, Sme2.5_04016.1_g00002.1, Sme2.5_01662.1_g00008.1, Sme2.5_19172.1_g00001.1, Sme2.5_02437.1_g00001.1, Sme2.5_01997.1_g00001.1, Sme2.5_06742.1_g00002.1, Sme2.5_11631.1_g00001.1, Sme2.5_00310.1_g00010.1, Sme2.5_03238.1_g00005.1, Sme2.5_08832.1_g00004.1, Sme2.5_03758.1_g00006.1, Sme2.5_11215.1_g00001.1, Sme2.5_03283.1_g00001.1, Sme2.5_00140.1_g00017.1, Sme2.5_11341.1_g00004.1, Sme2.5_10980.1_g00001.1, Sme2.5_10652.1_g00001.1, Sme2.5_00128.1_g00005.1, Sme2.5_07912.1_g00002.1, Sme2.5_00296.1_g00002.1, Sme2.5_07282.1_g00003.1, Sme2.5_05576.1_g00004.1, Sme2.5_00182.1_g00025.1, Sme2.5_00115.1_g00018.1,
Sme2.5_05000.1_g00001.1, Sme2.5_03170.1_g00004.1, Sme2.5_00225.1_g00020.1, Sme2.5_04963.1_g00003.1, Sme2.5_08366.1_g00002.1, Sme2.5_04396.1_g00005.1, Sme2.5_04525.1_g00003.1, Sme2.5_01456.1_g00005.1, Sme2.5_09845.1_g00005.1, Sme2.5_12966.1_g00002.1, Sme2.5_04507.1_g00003.1, Sme2.5_03521.1_g00001.1, Sme2.5_00622.1_g00011.1, Sme2.5_01845.1_g00003.1, Sme2.5_00886.1_g00003.1, Sme2.5_03293.1_g00004.1, Sme2.5_16813.1_g00004.1, Sme2.5_02684.1_g00005.1, Sme2.5_05609.1_g00006.1, Sme2.5_13264.1_g00003.1, Sme2.5_14574.1_g00001.1, Sme2.5_01484.1_g00006.1, Sme2.5_08003.1_g00004.1, Sme2.5_01020.1_g00004.1, Sme2.5_05241.1_g00001.1,
Sme2.5_07220.1_g00003.1, Sme2.5_03407.1_g00007.1, Sme2.5_01189.1_g00008.1, Sme2.5_02215.1_g00001.1, Sme2.5_01142.1_g00002.1, Sme2.5_06276.1_g00002.1, Sme2.5_16693.1_g00001.1, Sme2.5_02897.1_g00007.1, Sme2.5_16412.1_g00002.1, Sme2.5_23960.1_g00001.1, Sme2.5_01112.1_g00002.1, Sme2.5_02402.1_g00003.1, Sme2.5_01000.1_g00002.1, Sme2.5_04592.1_g00006.1, Sme2.5_03125.1_g00001.1, Sme2.5_04243.1_g00001.1, Sme2.5_00197.1_g00006.1, Sme2.5_15453.1_g00001.1, Sme2.5_07334.1_g00001.1, Sme2.5_07286.1_g00001.1, Sme2.5_07165.1_g00001.1, Sme2.5_00182.1_g00013.1, Sme2.5_00475.1_g00016.1, Sme2.5_04527.1_g00008.1, Sme2.5_01863.1_g00006.1,
Sme2.5_02714.1_g00005.1, Sme2.5_03347.1_g00004.1, Sme2.5_00517.1_g00002.1, Sme2.5_13806.1_g00002.1, Sme2.5_05447.1_g00005.1, Sme2.5_03336.1_g00011.1, Sme2.5_01546.1_g00008.1, Sme2.5_15396.1_g00001.1, Sme2.5_07285.1_g00002.1, Sme2.5_03020.1_g00001.1, Sme2.5_10283.1_g00001.1, Sme2.5_05569.1_g00002.1, Sme2.5_02644.1_g00008.1, Sme2.5_03200.1_g00007.1, Sme2.5_08069.1_g00001.1, Sme2.5_01004.1_g00013.1, Sme2.5_30177.1_g00001.1, Sme2.5_23611.1_g00001.1, Sme2.5_06127.1_g00005.1, Sme2.5_00409.1_g00008.1, Sme2.5_01092.1_g00001.1, Sme2.5_00794.1_g00005.1, Sme2.5_02726.1_g00004.1, Sme2.5_00216.1_g00006.1, Sme2.5_06607.1_g00002.1,
Sme2.5_10354.1_g00002.1, Sme2.5_05277.1_g00002.1, Sme2.5_01090.1_g00006.1, Sme2.5_00383.1_g00009.1, Sme2.5_16487.1_g00001.1, Sme2.5_07576.1_g00003.1, Sme2.5_00619.1_g00005.1, Sme2.5_01927.1_g00009.1, Sme2.5_02185.1_g00004.1, Sme2.5_01125.1_g00009.1, Sme2.5_06635.1_g00002.1, Sme2.5_10781.1_g00001.1, Sme2.5_01145.1_g00006.1, Sme2.5_00085.1_g00015.1, Sme2.5_02079.1_g00009.1, Sme2.5_12239.1_g00002.1, Sme2.5_01645.1_g00011.1, Sme2.5_03652.1_g00005.1, Sme2.5_00496.1_g00006.1, Sme2.5_00677.1_g00007.1, Sme2.5_00756.1_g00005.1, Sme2.5_15113.1_g00001.1, Sme2.5_00979.1_g00013.1, Sme2.5_01047.1_g00016.1, Sme2.5_02699.1_g00013.1,
Sme2.5_13767.1_g00002.1, Sme2.5_01602.1_g00005.1, Sme2.5_12966.1_g00001.1, Sme2.5_08243.1_g00002.1, Sme2.5_08372.1_g00002.1, Sme2.5_06108.1_g00002.1, Sme2.5_02829.1_g00003.1, Sme2.5_07099.1_g00003.1, Sme2.5_14443.1_g00001.1, Sme2.5_00714.1_g00013.1, Sme2.5_00093.1_g00005.1, Sme2.5_00837.1_g00007.1, Sme2.5_04466.1_g00006.1, Sme2.5_08034.1_g00002.1, Sme2.5_04464.1_g00003.1, Sme2.5_03479.1_g00008.1, Sme2.5_00771.1_g00008.1, Sme2.5_02162.1_g00011.1, Sme2.5_00046.1_g00012.1, Sme2.5_11631.1_g00002.1, Sme2.5_00594.1_g00014.1, Sme2.5_00398.1_g00033.1, Sme2.5_06348.1_g00002.1, Sme2.5_12539.1_g00001.1, Sme2.5_03403.1_g00002.1,
Sme2.5_01547.1_g00011.1, Sme2.5_03294.1_g00007.1, Sme2.5_03615.1_g00010.1, Sme2.5_02392.1_g00002.1, Sme2.5_10023.1_g00001.1, Sme2.5_05096.1_g00001.1, Sme2.5_13098.1_g00001.1, Sme2.5_01517.1_g00005.1, Sme2.5_05712.1_g00004.1, Sme2.5_01762.1_g00002.1, Sme2.5_05868.1_g00001.1, Sme2.5_00159.1_g00009.1, Sme2.5_02315.1_g00005.1, Sme2.5_09020.1_g00003.1, Sme2.5_03765.1_g00003.1, Sme2.5_02330.1_g00008.1, Sme2.5_00268.1_g00019.1, Sme2.5_00813.1_g00003.1, Sme2.5_09007.1_g00004.1, Sme2.5_04137.1_g00004.1, Sme2.5_00216.1_g00004.1, Sme2.5_02316.1_g00006.1, Sme2.5_00073.1_g00020.1, Sme2.5_15058.1_g00003.1, Sme2.5_00736.1_g00014.1,
Sme2.5_03700.1_g00001.1, Sme2.5_04986.1_g00002.1, Sme2.5_10438.1_g00002.1, Sme2.5_14141.1_g00001.1, Sme2.5_11107.1_g00004.1, Sme2.5_02099.1_g00004.1, Sme2.5_04310.1_g00007.1, Sme2.5_02960.1_g00006.1
